# Methylosinus sporium UOS2

Carbohydrate-active enzymes of this genome, by CAZy family (locus or protein name [GenBank protein]).
Taxonomy ID: 428
Lineage: cellular organisms; Bacteria; Pseudomonadati; Pseudomonadota; Alphaproteobacteria; Hyphomicrobiales; Methylocystaceae; Methylosinus
Glycoside Hydrolases (GH) in 24 proteins; GlycosylTransferases (GT) in 78 proteins; Carbohydrate Esterases (CE) in 2 proteins; Carbohydrate-Binding Modules (CBM) in 3 proteins

GH2 (1): ACID6J_01725 [XKD37826.1]
GH3 (3): ACID6J_07310 [XKD38873.1]; ACID6J_00135 (NagZ) [XKD37522.1]; ACID6J_19585 [XKD39634.1]
GH8 (1): ACID6J_08170 [XKD39037.1]
GH15 (1): ACID6J_11100 [XKD35971.1]
GH16 (1): ACID6J_08815 [XKD39163.1]
GH23 (5): ACID6J_15695 [XKD36842.1]; ACID6J_00820 [XKD37654.1]; ACID6J_04095 [XKD38269.1]; ACID6J_02455 [XKD37963.1]; ACID6J_07990 [XKD39002.1]
GH25 (1): ACID6J_09710 [XKD35707.1]
GH94 (1): ACID6J_19020 [XKD37461.1]
GH102 (1): ACID6J_09300 [XKD39257.1]
GH103 (3): ACID6J_04460 [XKD39320.1]; ACID6J_12695 [XKD36271.1]; ACID6J_00475 [XKD37587.1]
GH176 (1): ACID6J_03550 [XKD38166.1]
GH186 (3): ACID6J_08065 [XKD39017.1]; ACID6J_12580 [XKD36255.1]; ACID6J_17685 [XKD37207.1]
GHnc (2): ACID6J_13360 [XKD36403.1]; ACID6J_14925 [XKD36699.1]
GT1 (1): ACID6J_01445 [XKD37774.1]
GT2 (20): ACID6J_01240 (MdoH) [XKD37733.1]; ACID6J_20245 [XKD39514.1]; ACID6J_03320 [XKD38120.1]; ACID6J_18180 [XKD37300.1]; ACID6J_18280 [XKD37319.1]; ACID6J_06380 [XKD38695.1]; ACID6J_11390 [XKD36025.1]; ACID6J_12905 [XKD36313.1]; ACID6J_12585 (MdoH) [XKD36256.1]; ACID6J_20250 [XKD39515.1]; ACID6J_18250 [XKD37313.1]; ACID6J_07730 [XKD38954.1]; ACID6J_18275 [XKD37318.1]; ACID6J_20140 [XKD39496.1]; ACID6J_07840 [XKD38975.1]; ACID6J_16085 [XKD36915.1]; ACID6J_02445 [XKD37961.1]; ACID6J_01830 [XKD37845.1]; ACID6J_08180 (BcsA) [XKD39039.1]; ACID6J_16140 [XKD36922.1]
GT2+GT2 (1): ACID6J_13940 [XKD36517.1]
GT2+GT4 (1): ACID6J_22005 [XKD39886.1]
GT2+GTnc (1): ACID6J_10330 [XKD35824.1]
GT4 (28): ACID6J_16075 [XKD36913.1]; ACID6J_17490 [XKD37170.1]; ACID6J_20420 [XKD39746.1]; ACID6J_18260 [XKD37315.1]; ACID6J_13575 [XKD36444.1]; ACID6J_17625 (fragment) [XKD37196.1]; ACID6J_18255 (fragment) [XKD37314.1]; ACID6J_15315 [XKD36773.1]; ACID6J_20425 [XKD39833.1]; ACID6J_03545 [XKD38165.1]; ACID6J_00635 [XKD37618.1]; ACID6J_08195 [XKD39042.1]; ACID6J_13150 [XKD36362.1]; ACID6J_01835 [XKD37846.1]; ACID6J_00600 [XKD37611.1]; ACID6J_04585 [XKD38362.1]; ACID6J_16745 [XKD37029.1]; ACID6J_16065 [XKD36911.1]; ACID6J_20875 [XKD39829.1]; ACID6J_00730 [XKD37637.1]; ACID6J_12595 [XKD36258.1]; ACID6J_00645 [XKD37620.1]; ACID6J_01225 [XKD37731.1]; ACID6J_17680 [XKD37206.1]; ACID6J_15320 (fragment) [XKD36774.1]; ACID6J_18270 (fragment) [XKD37317.1]; ACID6J_00625 [XKD37616.1]; ACID6J_16125 [XKD36919.1]
GT4+GT4+GT4 (1): ACID6J_00315 [XKD37557.1]
GT14 (1): ACID6J_01030 (fragment) [XKD37694.1]
GT17 (1): ACID6J_06430 (fragment) [XKD38704.1]
GT19 (1): ACID6J_17545 (LpxB) [XKD37180.1]
GT20 (1): ACID6J_11105 (OtsA) [XKD35972.1]
GT21 (2): ACID6J_06385 [XKD38696.1]; ACID6J_08865 [XKD39172.1]
GT26 (1): ACID6J_06235 [XKD38669.1]
GT28 (1): ACID6J_17155 (MurG) [XKD37108.1]
GT30 (1): ACID6J_06470 [XKD38712.1]
GT41 (4): ACID6J_02530 [XKD37978.1]; ACID6J_05585 [XKD38551.1]; ACID6J_10885 [XKD35929.1]; ACID6J_16700 [XKD37021.1]
GT51 (4): ACID6J_14650 [XKD36645.1]; ACID6J_13260 [XKD36383.1]; ACID6J_06810 [XKD39344.1]; ACID6J_04285 [XKD38304.1]
GT119 (1): ACID6J_17150 [XKD37107.1]
GTnc (5): ACID6J_01695 [XKD37820.1]; ACID6J_03165 [XKD38089.1]; ACID6J_18285 [XKD37320.1]; ACID6J_20110 (PseG) (fragment) [XKD39643.1]; ACID6J_16750 [XKD37030.1]
CE9 (1): ACID6J_07315 (NagA) [XKD38874.1]
CE11 (1): ACID6J_17200 (LpxC) [XKD37117.1]
CBM50 (3): ACID6J_11735 (LysM) [XKD36090.1]; ACID6J_05110 [XKD38464.1]; ACID6J_00090 [XKD37513.1]